# Pentose phosphate pathway - Anopheles coluzzii
KEGG pathway acoz00030
Organism: Anopheles coluzzii (Eukaryotes > Animals > Insects > Diptera)
Genes are placed on KEGG's reference pathway by orthology. The organism may not use every step.
Class: Metabolism > Carbohydrate metabolism

The pentose phosphate pathway is a process of glucose turnover that produces NADPH as reducing equivalents and pentoses as essential parts of nucleotides. There are two different phases in the pathway. One is irreversible oxidative phase in which glucose-6P is converted to ribulose-5P by oxidative decarboxylation, and NADPH is generated. The other is reversible non-oxidative phase in which phosphorylated sugars are interconverted to generate xylulose-5P, ribulose-5P, and ribose-5P. Phosphoribosyl pyrophosphate (PRPP) formed from ribose-5P is an activated compound used in the biosynthesis of histidine and purine/pyrimidine nucleotides. This pathway map also shows the Entner-Doudoroff pathway where 6-P-gluconate is dehydrated and then cleaved into pyruvate and glyceraldehyde-3P.

Pentose phosphate pathway (Pentose phosphate cycle) (module M00004, complete in this genome):
(1) beta-D-Glucose 6-phosphate => D-Glucono-1,5-lactone 6-phosphate. beta-D-Glucose 6-phosphate + NADP+ <=> D-Glucono-1,5-lactone 6-phosphate + NADPH + H+ (R02736, EC 1.1.1.363, 1.1.1.49). Catalysed by glucose-6-phosphate 1-dehydrogenase: Zw (120956698). Alternatively: beta-D-Glucose 6-phosphate + NAD+ <=> D-Glucono-1,5-lactone 6-phosphate + NADH + H+ (R10907, EC 1.1.1.363). Catalysed by glucose-6-phosphate 1-dehydrogenase: Zw.
(2) D-Glucono-1,5-lactone 6-phosphate => 6-Phospho-D-gluconate. D-Glucono-1,5-lactone 6-phosphate + H2O <=> 6-Phospho-D-gluconate (R02035, EC 3.1.1.31). Catalysed by 6-phosphogluconolactonase: 120956718.
(3) 6-Phospho-D-gluconate => D-Ribulose 5-phosphate. 6-Phospho-D-gluconate + NADP+ <=> D-Ribulose 5-phosphate + CO2 + NADPH + H+ (R01528, EC 1.1.1.44). Catalysed by 6-phosphogluconate dehydrogenase: Pgd (120947760). Alternatively: 6-Phospho-D-gluconate + NAD+ <=> D-Ribulose 5-phosphate + CO2 + NADH + H+ (R10221, EC 1.1.1.343). Catalysed by 6-phosphogluconate dehydrogenase: Pgd.
(4) D-Ribulose 5-phosphate <=> D-Xylulose 5-phosphate (R01529, EC 5.1.3.1). Catalysed by ribulose-phosphate 3-epimerase: Rpe (120951134).
(5) From the product of step 3: D-Ribulose 5-phosphate <=> D-Ribose 5-phosphate. D-Ribose 5-phosphate <=> D-Ribulose 5-phosphate (R01056, EC 5.3.1.6). Catalysed by ribose 5-phosphate isomerase A: Rpi (120955259).
(6) D-Ribose 5-phosphate + D-Xylulose 5-phosphate <=> Sedoheptulose 7-phosphate + D-Glyceraldehyde 3-phosphate. Sedoheptulose 7-phosphate + D-Glyceraldehyde 3-phosphate <=> D-Ribose 5-phosphate + D-Xylulose 5-phosphate (R01641, EC 2.2.1.1). Catalysed by transketolase: 120954622.
(7) Sedoheptulose 7-phosphate + D-Glyceraldehyde 3-phosphate <=> D-Erythrose 4-phosphate + D-Fructose 6-phosphate (R08575, EC 2.2.1.2). Catalysed by transaldolase: Taldo (120955093).
(8) D-Erythrose 4-phosphate + D-Xylulose 5-phosphate <=> D-Fructose 6-phosphate + D-Glyceraldehyde 3-phosphate. D-Fructose 6-phosphate + D-Glyceraldehyde 3-phosphate <=> D-Erythrose 4-phosphate + D-Xylulose 5-phosphate (R01067, EC 2.2.1.1). Catalysed by transketolase: 120954622.
(9) D-Fructose 6-phosphate <=> alpha-D-Glucose 6-phosphate. alpha-D-Glucose 6-phosphate <=> D-Fructose 6-phosphate (R13199, EC 5.3.1.9). Catalysed by glucose-6-phosphate isomerase: Pgi (120957593).
(10) alpha-D-Glucose 6-phosphate <=> beta-D-Glucose 6-phosphate (R02739, EC 5.3.1.9). Catalysed by glucose-6-phosphate isomerase: Pgi.

Further reactions:
D-Fructose 6-phosphate => D-Fructose 1,6-bisphosphate. ATP + D-Fructose 6-phosphate <=> ADP + D-Fructose 1,6-bisphosphate (R00756, EC 2.7.1.11). Catalysed by 6-phosphofructokinase 1: Pfk (120948545).
D-Fructose 1,6-bisphosphate <=> D-Glyceraldehyde 3-phosphate. D-Fructose 1,6-bisphosphate <=> Glycerone phosphate + D-Glyceraldehyde 3-phosphate (R01068, EC 4.1.2.13). Catalysed by fructose-bisphosphate aldolase, class I: Ald1 (120953950).
D-Ribose 5-phosphate <=> 5-Phospho-alpha-D-ribose 1-diphosphate. ATP + D-Ribose 5-phosphate <=> AMP + 5-Phospho-alpha-D-ribose 1-diphosphate (R01049, EC 2.7.6.1). Catalysed by ribose-phosphate pyrophosphokinase: Prps (120961151).
alpha-D-Glucose 6-phosphate <=> beta-D-Fructose 6-phosphate (R02740, EC 5.3.1.9). Catalysed by glucose-6-phosphate isomerase: Pgi.
D-Glycerate => 2-Phospho-D-glycerate. D-Glycerate + ATP <=> 2-Phospho-D-glycerate + ADP (R08572, EC 2.7.1.165). Catalysed by glycerate 2-kinase: 120958671.
D-Glucose => D-Glucono-1,5-lactone. D-Glucose + Quinone <=> D-Glucono-1,5-lactone + Hydroquinone (R00305, EC 1.1.5.9). Catalysed by glucose 1-dehydrogenase (FAD, quinone): 120952528, 120952529, Gld (120948784).
D-Glucono-1,5-lactone => D-Gluconic acid. D-Glucono-1,5-lactone + H2O <=> D-Gluconic acid (R01519, EC 3.1.1.17). Catalysed by gluconolactonase: 120951552, 120958459, 120958460.
D-Ribose <=> D-Ribose 5-phosphate. ATP + D-Ribose <=> ADP + D-Ribose 5-phosphate (R01051, EC 2.7.1.15). Catalysed by ribokinase: 120961635.
alpha-D-Ribose 1-phosphate <=> D-Ribose 5-phosphate (R01057, EC 5.4.2.2). Catalysed by phosphoglucomutase: Pgm1 (120949960).
2-Deoxy-D-ribose 5-phosphate <=> D-Glyceraldehyde 3-phosphate. 2-Deoxy-D-ribose 5-phosphate <=> D-Glyceraldehyde 3-phosphate + Acetaldehyde (R01066, EC 4.1.2.4). Catalysed by deoxyribose-phosphate aldolase: Dera (120958669).
Deoxyribose <=> 2-Deoxy-D-ribose 5-phosphate. 2-Deoxy-D-ribose 5-phosphate + ADP <=> Deoxyribose + ATP (R02750, EC 2.7.1.15). Catalysed by ribokinase: 120961635.

Compounds on the reference map, across all species:
Pyruvate; D-Glucose; D-Fructose 6-phosphate; D-Ribose 5-phosphate; D-Glyceraldehyde 3-phosphate; 5-Phospho-alpha-D-ribose 1-diphosphate; D-Ribose; 3-Phospho-D-glycerate; D-Glucono-1,5-lactone; D-Ribulose 5-phosphate; 2-Dehydro-3-deoxy-D-gluconate; beta-D-Glucose; D-Xylulose 5-phosphate; D-Gluconic acid; D-Glycerate; D-Erythrose 4-phosphate; 6-Phospho-D-gluconate; D-Fructose 1,6-bisphosphate; D-Glyceraldehyde; alpha-D-Ribose 1-phosphate; 2-Phospho-D-glycerate; alpha-D-Glucose 6-phosphate; 2-Deoxy-D-ribose 1-phosphate; 2-Deoxy-D-ribose 5-phosphate; D-Ribose 1,5-bisphosphate; beta-D-Glucose 6-phosphate; D-Ribulose 1,5-bisphosphate; 6-Phospho-2-dehydro-D-gluconate; D-Glucono-1,5-lactone 6-phosphate; Deoxyribose; Sedoheptulose; 2-Amino-2-deoxy-D-gluconate; 2-Dehydro-3-deoxy-6-phospho-D-gluconate; Sedoheptulose 7-phosphate; D-arabino-Hex-3-ulose 6-phosphate; 2-Keto-D-gluconic acid; D-Glucosaminate-6-phosphate

Modules complete in this genome:
Pentose phosphate pathway (Pentose phosphate cycle) (M00004)
PRPP biosynthesis, ribose-5P => PRPP (M00005)
Pentose phosphate pathway, oxidative phase, glucose-6P => ribulose-5P (M00006)
Pentose phosphate pathway, non-oxidative phase, fructose-6P => ribose-5P (M00007)

Related pathways:
Glycolysis / Gluconeogenesis; Pentose and glucuronate interconversions; Galactose metabolism; Purine metabolism; Pyrimidine metabolism; Histidine metabolism; Glyoxylate and dicarboxylate metabolism; Vitamin B6 metabolism
